Gut microbiome atlas model msp_0095: Pyrimidine metabolism
Organism: unclassified Ruminococcaceae (metagenomic species pangenome msp_0095)
50 reactions.
The model file names no subsystems; reactions are grouped by the subsystem or pathway that their identifiers have in BiGG, VMH, KEGG or MetaCyc, so a group may be only a fragment of its pathway.

reaction | equation | compartment | EC | gene rule | PMID
rxn00362: Cytidine-5'-monophosphate phosphoribo(deoxyribo)hydrolase | H2O + CMP ⇌ ribose-5-phosphate + Cytosine | cytosol | 3.2.2.10 | - | -
rxn00363: Cytidine-5'-monophosphate phosphohydrolase | H2O + CMP → Phosphate + H+ + Cytidine | cytosol | 3.1.3.5, 3.1.3.5 | - | -
rxn00365: ATP:cytidine 5'-phosphotransferase | ATP + Cytidine → ADP + CMP | cytosol | 2.7.1.48 | - | -
rxn00368: UTP:cytidine 5'-phosphotransferase | UTP + Cytidine → UDP + CMP | cytosol | 2.7.1.48 | - | -
rxn00369: GTP:cytidine 5'-phosphotransferase | GTP + Cytidine → GDP + CMP | cytosol | 2.7.1.48 | - | -
rxn00707: ITP:cytidine 5'-phosphotransferase | ITP + Cytidine → CMP + IDP | cytosol | 2.7.1.48 | - | -
rxn01368: Cytidine aminohydrolase | H2O + H+ + Cytidine → NH3 + Uridine | cytosol | 3.5.4.5 | - | -
rxn00709: ATP:uridine 5'-phosphotransferase | ATP + Uridine → ADP + UMP | cytosol | 2.7.1.48 | - | -
rxn00119: ATP:nucleoside-phosphate phosphotransferase | ATP + UMP ⇌ ADP + UDP | cytosol | 2.7.4.4, 2.7.4.14, 2.7.4.22, 2.7.4.- | - | -
rxn00708: Uridine 5'-monophosphate phosphohydrolase | H2O + UMP → Phosphate + H+ + Uridine | cytosol | 3.1.3.5, 3.1.3.5 | - | -
rxn00712: UTP:uridine 5'-phosphotransferase | UTP + Uridine → UDP + UMP | cytosol | 2.7.1.48 | - | -
rxn00710: Orotidine-5'-phosphate carboxy-lyase | H+ + Orotidylic acid ⇌ CO2 + UMP | cytosol | 4.1.1.23 | - | -
rxn00713: GTP:uridine 5'-phosphotransferase | GTP + Uridine → GDP + UMP | cytosol | 2.7.1.48 | - | -
rxn00715: ITP:uridine 5'-phosphotransferase | ITP + Uridine → IDP + UMP | cytosol | 2.7.1.48 | - | -
rxn01370: dGTP:uridine 5'-phosphotransferase | dGTP + Uridine → UMP + dGDP | cytosol | 2.7.1.48 | - | -
rxn01679: dUTP:uridine 5'-phosphotransferase | Uridine + dUTP → UMP + dUDP | cytosol | 2.7.1.48 | - | -
rxn01517: ATP:dTMP phosphotransferase | ATP + dUMP ⇌ ADP + dUDP | cytosol | 2.7.4.4, 2.7.4.9 | - | -
rxn01510: dGTP:cytidine 5'-phosphotransferase | dGTP + Cytidine → CMP + dGDP | cytosol | 2.7.1.48 | - | -
rxn01706: dUTP:cytidine 5'-phosphotransferase | dUTP + Cytidine → CMP + dUDP | cytosol | 2.7.1.48 | - | -
rxn00364: ATP:CMP phosphotransferase | ATP + CMP ⇌ ADP + CDP | cytosol | 2.7.4.14 | - | -
rxn00414: Carbon-dioxide:L-glutamine amido-ligase (ADP-forming, | H2O + 2 ATP + L-Glutamine + H2CO3 → 2 ADP + Phosphate + L-Glutamate + H+ + Carbamoylphosphate | cytosol | 6.3.5.5 | - | -
rxn01018: Carbamoyl-phosphate:L-aspartate carbamoyltransferase | L-Aspartate + Carbamoylphosphate → Phosphate + 2 H+ + N-Carbamoyl-L-aspartate | cytosol | 2.1.3.2 | - | -
rxn01465: (S)-Dihydroorotate amidohydrolase | H2O + S-Dihydroorotate ⇌ H+ + N-Carbamoyl-L-aspartate | cytosol | 3.5.2.3 | - | -
rxn00714: P1,P4-Bis(5'-nucleosyl)-tetraphosphate nucleotidohydrolase | H2O + UppppU → UTP + UMP | cytosol | 3.6.1.17 | - | -
rxn00410: UTP:ammonia ligase(ADP-forming) | ATP + NH3 + UTP ⇌ ADP + Phosphate + CTP + 2 H+ | cytosol | 6.3.4.2 | - | -
rxn00407: CTP aminohydrolase | H2O + CTP + H+ → NH3 + UTP | cytosol | 3.5.4.13 | - | -
rxn00412: UTP:ammonia ligase(ADP-forming) | H2O + ATP + L-Glutamine + UTP → ADP + Phosphate + L-Glutamate + CTP + 2 H+ | cytosol | 6.3.4.2 | - | -
rxn05236: Ribonucleotide reductase: UTP | UTP + trdrd → H2O + dUTP + trdox | cytosol | 1.17.4.2 | - | -
rxn01519: dUTP nucleotidohydrolase | H2O + dUTP → PPi + dUMP | cytosol | 3.6.1.19, 3.6.1.23 | - | -
rxn01521: 5'-nucleotidase (dUMP) | H2O + dUMP → Phosphate + H+ + Deoxyuridine | cytosol | 3.1.3.5, 3.1.3.5 | - | -
rxn01518: ATP:deoxyuridine 5'-phosphotransferase | ATP + Deoxyuridine → ADP + dUMP | cytosol | 2.7.1.21 | - | -
rxn01799: deoxyuridine:orthophosphate 2-deoxy-D-ribosyltransferase | Phosphate + H+ + Deoxyuridine ⇌ Uracil + deoxyribose-1-phosphate | cytosol | 2.4.2.1, 2.4.2.4, 2.4.2.23, 2.4.2.2 | - | -
rxn00711: UMP:pyrophosphate phosphoribosyltransferase | Uracil + PRPP → PPi + UMP | cytosol | 2.4.2.9 | - | -
rxn00719: 5,6-Dihydrouracil:NAD+ oxidoreductase | NADH + H+ + Uracil → NAD + Hydrouracil | cytosol | 1.3.1.1 | - | -
rxn01626: 5,6-Dihydrouracil amidohydrolase | H2O + Hydrouracil → H+ + 3-Ureidopropanoate | cytosol | 3.5.2.2 | - | -
rxn00654: N-Carbamoyl-beta-alanine amidohydrolase | H2O + 2 H+ + 3-Ureidopropanoate → CO2 + NH3 + beta-Alanine | cytosol | 3.5.1.6 | - | -
rxn01361: (S)-Dihydroorotate:(acceptor) oxidoreductase | NADH + H+ + Orotate → NAD + S-Dihydroorotate | cytosol | 1.3.1.14, 1.3.99.11, 1.3.3.2 | - | -
rxn01362: Orotidine-5'-phosphate:pyrophosphate phosphoribosyltransferase | PRPP + Orotate → PPi + Orotidylic acid | cytosol | 2.4.2.10 | - | -
rxn01513: ATP:dTMP phosphotransferase | ATP + dTMP ⇌ ADP + dTDP | cytosol | 2.7.4.12, 2.7.4.9 | - | -
rxn01800: Deoxycytidine aminohydrolase | H2O + H+ + Deoxycytidine → NH3 + Deoxyuridine | cytosol | 3.5.4.14, 3.5.4.5 | - | -
rxn02522: 2',3'-Cyclic UMP 3'-nucleotidohydrolase | H2O + 2',3'-Cyclic UMP → 3'-UMP | cytosol | 3.1.4.16 | - | -
rxn01367: Uridine 3'-monophosphate phosphohydrolase | H2O + 3'-UMP → Phosphate + H+ + Uridine | cytosol | 3.1.3.6 | - | -
rxn02762: 2',3'-Cyclic CMP 3'-nucleotidohydrolase | H2O + 2',3'-Cyclic CMP → 3'-CMP | cytosol | 3.1.4.16 | - | -
rxn01704: Cytidine 3'-phosphate phosphohydrolase | H2O + 3'-CMP → Phosphate + H+ + Cytidine | cytosol | 3.1.3.6 | - | -
rxn05289: TRDR | NADP + trdrd → NADPH + H+ + trdox | cytosol | 1.6.4.5, 1.8.1.9 | - | -
rxn06075: 2'-Deoxyuridine 5'-diphosphate:oxidized-thioredoxin | UDP + trdrd → H2O + dUDP + trdox | cytosol | 1.17.4.1 | - | -
rxn06247: Nucleoside:purine(pyrimidine) deoxy-D-ribosyltransferase | Thymidine + Base ⇌ Thymine + 2-Deoxy-D-ribosyl-base | cytosol | 2.4.2.6 | - | -
rxn01027: 5,6-Dihydrothymine:NAD+ oxidoreductase | NADH + H+ + Thymine → NAD + Dihydrothymine | cytosol | 1.3.1.1 | - | -
rxn02190: 5,6-Dihydrothymine amidohydrolase | H2O + Dihydrothymine → H+ + 3-Ureidoisobutyrate | cytosol | 3.5.2.2 | - | -
rxn03188: 3-Ureidoisobutyrate amidohydrolase | H2O + 2 H+ + 3-Ureidoisobutyrate → CO2 + NH3 + 3-Aminoisobutanoate | cytosol | 3.5.1.6 | - | -